Organism: Bdellovibrio bacteriovorus HD100, genome GCF_000196175.1 (Bdellovibrionota); 2 of 11 orthologous groups of one pathway present.

- Gld, Glucose 1-dehydrogenase (COG2303; EC 1.1.5.9): BD_RS03380 (WP_011163295.1, 562 aa), BD_RS12085 (WP_231839166.1, 568 aa)
- Gad, Gluconate dehydratase (COG4948; EC 4.2.1.39): BD_RS02500 (WP_011163122.1, 330 aa)
Not found in this genome: Gdh (COG1063), Gnl (COG3386), GntK (COG3265), GntF (COG1070), CutA (COG1529), CutB (COG1319), CutC (COG2080), GckA (COG2379), GarK (COG1929)

Pathway or system: Non-phosphorylated Entner-Doudoroff pathway.
